Pathway: Aminoacyl-tRNA biosynthesis - Paludibaculum fermentans
KEGG pathway pfer00970
Organism: Paludibaculum fermentans (Prokaryotes > Bacteria > Acidobacteriota > Paludibaculum)
The steps and any description are KEGG's general ones. This genome's genes are matched to them by orthology.
Class: Genetic Information Processing > Translation

## Reactions
L-Tyrosine => L-Tyrosyl-tRNA(Tyr). ATP + L-Tyrosine + tRNA(Tyr) <=> AMP + Diphosphate + L-Tyrosyl-tRNA(Tyr) (R02918, EC 6.1.1.1). Catalysed by tyrosyl-tRNA synthetase: IRI77_27460.
L-Alanine => L-Alanyl-tRNA. ATP + L-Alanine + tRNA(Ala) <=> AMP + Diphosphate + L-Alanyl-tRNA (R03038, EC 6.1.1.7). Catalysed by alanyl-tRNA synthetase: alaS (IRI77_06880), IRI77_30350.
L-Arginine => L-Arginyl-tRNA(Arg). ATP + L-Arginine + tRNA(Arg) <=> AMP + Diphosphate + L-Arginyl-tRNA(Arg) (R03646, EC 6.1.1.19). Catalysed by arginyl-tRNA synthetase: argS (IRI77_11320).
L-Asparagine => L-Asparaginyl-tRNA(Asn). ATP + L-Asparagine + tRNA(Asn) <=> AMP + Diphosphate + L-Asparaginyl-tRNA(Asn) (R03648, EC 6.1.1.22). Catalysed by asparaginyl-tRNA synthetase: asnS (IRI77_22935).
L-Asparaginyl-tRNA(Asn) => L-Aspartyl-tRNA(Asn). L-Asparaginyl-tRNA(Asn) + L-Glutamate + Orthophosphate + ADP <=> L-Aspartyl-tRNA(Asn) + L-Glutamine + ATP + H2O (R04212, EC 6.3.5.6). Catalysed by aspartyl-tRNA(Asn)/glutamyl-tRNA(Gln) amidotransferase subunit A: gatA (IRI77_34710), IRI77_14885; aspartyl-tRNA(Asn)/glutamyl-tRNA(Gln) amidotransferase subunit B: gatB (IRI77_25385); aspartyl-tRNA(Asn)/glutamyl-tRNA(Gln) amidotransferase subunit C: gatC (IRI77_34715).
L-Cysteine => L-Cysteinyl-tRNA(Cys). ATP + L-Cysteine + tRNA(Cys) <=> AMP + Diphosphate + L-Cysteinyl-tRNA(Cys) (R03650, EC 6.1.1.16). Catalysed by cysteinyl-tRNA synthetase: IRI77_35890.
L-Glutamine => Glutaminyl-tRNA. ATP + L-Glutamine + tRNA(Gln) <=> AMP + Diphosphate + Glutaminyl-tRNA (R03652, EC 6.1.1.18). Catalysed by glutaminyl-tRNA synthetase: IRI77_31350.
Glutaminyl-tRNA => L-Glutamyl-tRNA(Gln). Glutaminyl-tRNA + L-Glutamate + Orthophosphate + ADP <=> L-Glutamyl-tRNA(Gln) + L-Glutamine + ATP + H2O (R03905, EC 6.3.5.7). Catalysed by aspartyl-tRNA(Asn)/glutamyl-tRNA(Gln) amidotransferase subunit A: gatA, IRI77_14885; aspartyl-tRNA(Asn)/glutamyl-tRNA(Gln) amidotransferase subunit B: gatB; aspartyl-tRNA(Asn)/glutamyl-tRNA(Gln) amidotransferase subunit C: gatC.
Glycine => Glycyl-tRNA(Gly). ATP + Glycine + tRNA(Gly) <=> AMP + Diphosphate + Glycyl-tRNA(Gly) (R03654, EC 6.1.1.14). Catalysed by glycyl-tRNA synthetase alpha chain: IRI77_34120; glycyl-tRNA synthetase beta chain: IRI77_34125.
L-Histidine => L-Histidyl-tRNA(His). ATP + L-Histidine + tRNA(His) <=> AMP + Diphosphate + L-Histidyl-tRNA(His) (R03655, EC 6.1.1.21). Catalysed by histidyl-tRNA synthetase: IRI77_29640.
L-Isoleucine => L-Isoleucyl-tRNA(Ile). ATP + L-Isoleucine + tRNA(Ile) <=> AMP + Diphosphate + L-Isoleucyl-tRNA(Ile) (R03656, EC 6.1.1.5). Catalysed by isoleucyl-tRNA synthetase: IRI77_34975.
L-Leucine => L-Leucyl-tRNA. ATP + L-Leucine + tRNA(Leu) <=> AMP + Diphosphate + L-Leucyl-tRNA (R03657, EC 6.1.1.4). Catalysed by leucyl-tRNA synthetase: IRI77_07110.
L-Lysine => L-Lysyl-tRNA. ATP + L-Lysine + tRNA(Lys) <=> AMP + Diphosphate + L-Lysyl-tRNA (R03658, EC 6.1.1.6). Catalysed by lysyl-tRNA synthetase, class II: lysS (IRI77_37240).
L-Methionine => L-Methionyl-tRNA. ATP + L-Methionine + tRNA(Met) <=> AMP + Diphosphate + L-Methionyl-tRNA (R03659, EC 6.1.1.10). Catalysed by methionyl-tRNA synthetase: metG (IRI77_17665).
L-Methionyl-tRNA + 10-Formyltetrahydrofolate <=> Tetrahydrofolate + N-Formylmethionyl-tRNA (R03940, EC 2.1.2.9). Catalysed by methionyl-tRNA formyltransferase: IRI77_36975.
L-Phenylalanine => L-Phenylalanyl-tRNA(Phe). ATP + L-Phenylalanine + tRNA(Phe) <=> AMP + Diphosphate + L-Phenylalanyl-tRNA(Phe) (R03660, EC 6.1.1.20). Catalysed by phenylalanyl-tRNA synthetase alpha chain: pheS (IRI77_18060); phenylalanyl-tRNA synthetase beta chain: pheT (IRI77_18055).
L-Proline => L-Prolyl-tRNA(Pro). ATP + L-Proline + tRNA(Pro) <=> AMP + Diphosphate + L-Prolyl-tRNA(Pro) (R03661, EC 6.1.1.15). Catalysed by prolyl-tRNA synthetase: IRI77_12480, IRI77_21455.
L-Serine => L-Seryl-tRNA(Ser). ATP + L-Serine + tRNA(Ser) <=> AMP + Diphosphate + L-Seryl-tRNA(Ser) (R03662, EC 6.1.1.11). Catalysed by seryl-tRNA synthetase: serS (IRI77_01240).
L-Threonine => L-Threonyl-tRNA(Thr). ATP + L-Threonine + tRNA(Thr) <=> AMP + Diphosphate + L-Threonyl-tRNA(Thr) (R03663, EC 6.1.1.3). Catalysed by threonyl-tRNA synthetase: thrS (IRI77_19405).
L-Tryptophan => L-Tryptophanyl-tRNA(Trp). ATP + L-Tryptophan + tRNA(Trp) <=> AMP + Diphosphate + L-Tryptophanyl-tRNA(Trp) (R03664, EC 6.1.1.2). Catalysed by tryptophanyl-tRNA synthetase: trpS (IRI77_31640).
L-Valine => L-Valyl-tRNA(Val). ATP + L-Valine + tRNA(Val) <=> AMP + Diphosphate + L-Valyl-tRNA(Val) (R03665, EC 6.1.1.9). Catalysed by valyl-tRNA synthetase: IRI77_03935.
L-Aspartate => L-Aspartyl-tRNA(Asp). tRNA(Asp) + L-Aspartate + ATP <=> L-Aspartyl-tRNA(Asp) + Diphosphate + AMP (R05577, EC 6.1.1.12). Catalysed by aspartyl-tRNA synthetase: aspS (IRI77_16290).
L-Glutamate => L-Glutamyl-tRNA(Glu). tRNA(Glu) + L-Glutamate + ATP <=> L-Glutamyl-tRNA(Glu) + Diphosphate + AMP (R05578, EC 6.1.1.17). Catalysed by glutamyl-tRNA synthetase: IRI77_31345.
L-Serine => L-Seryl-tRNA(Sec). ATP + L-Serine + tRNA(Sec) <=> AMP + Diphosphate + L-Seryl-tRNA(Sec) (R08218, EC 6.1.1.11). Catalysed by seryl-tRNA synthetase: serS.
L-Seryl-tRNA(Sec) => L-Selenocysteinyl-tRNA(Sec). L-Seryl-tRNA(Sec) + Selenophosphoric acid <=> L-Selenocysteinyl-tRNA(Sec) + Orthophosphate (R08219, EC 2.9.1.1). Catalysed by L-seryl-tRNA(Ser) seleniumtransferase: IRI77_16915, IRI77_10205.

## Other genes on the map
IRI77_18765: tRNA-Ala [K14218]
IRI77_19705: tRNA-Ala [K14218]
IRI77_28525: tRNA-Ala [K14218]
IRI77_21210: tRNA-Arg [K14219]
IRI77_29850: tRNA-Arg [K14219]
IRI77_23740: tRNA-Arg [K14219]
IRI77_36785: tRNA-Asn [K14220]
IRI77_26765: tRNA-Asp [K14221]
IRI77_29465: tRNA-Cys [K14222]
IRI77_20930: tRNA-Glu [K14224]
IRI77_23840: tRNA-Gly [K14225]
IRI77_26845: tRNA-Gly [K14225]
IRI77_09780: tRNA-Gly [K14225]
IRI77_18760: tRNA-Ile [K14227]
IRI77_19700: tRNA-Ile [K14227]
IRI77_23905: tRNA-Leu [K14228]
IRI77_04545: tRNA-Lys [K14229]
IRI77_09430: tRNA-Lys [K14229]
IRI77_16770: tRNA-Met [K14230]
IRI77_27715: tRNA-Ile [K14230]
IRI77_35110: tRNA-Phe [K14231]
IRI77_33100: tRNA-Pro [K14232]
IRI77_22320: tRNA-Pro [K14232]
IRI77_08330: tRNA-Ser [K14233]
IRI77_11030: tRNA-Thr [K14234]
IRI77_11035: tRNA-Tyr [K14236]
IRI77_25035: tRNA-Val [K14237]
